Glycerophospholipid metabolism - Tremella mesenterica
KEGG pathway tms00564
Organism: Tremella mesenterica (Eukaryotes > Fungi > Basidiomycetes > Tremellomycetes)
Derived from the reference map by orthology, which does not show that the pathway is active here.
Class: Metabolism > Lipid metabolism

## Phosphatidylcholine (PC) biosynthesis, PE => PC (module M00091, complete in this genome)
1. Phosphatidylethanolamine => Phosphatidyl-N-methylethanolamine. S-Adenosyl-L-methionine + Phosphatidylethanolamine <=> S-Adenosyl-L-homocysteine + Phosphatidyl-N-methylethanolamine (R02056, EC 2.1.1.17). Catalysed by phosphatidylethanolamine/phosphatidyl-N-methylethanolamine N-methyltransferase: TREMEDRAFT_37398; phosphatidylethanolamine N-methyltransferase: TREMEDRAFT_66761.
2. Phosphatidyl-N-methylethanolamine => Phosphatidyl-N-dimethylethanolamine. S-Adenosyl-L-methionine + Phosphatidyl-N-methylethanolamine <=> S-Adenosyl-L-homocysteine + Phosphatidyl-N-dimethylethanolamine (R03424, EC 2.1.1.71). Catalysed by phosphatidylethanolamine/phosphatidyl-N-methylethanolamine N-methyltransferase: TREMEDRAFT_37398.
3. Phosphatidyl-N-dimethylethanolamine => Phosphatidylcholine. S-Adenosyl-L-methionine + Phosphatidyl-N-dimethylethanolamine <=> S-Adenosyl-L-homocysteine + Phosphatidylcholine (R01320, EC 2.1.1.71). Catalysed by phosphatidylethanolamine/phosphatidyl-N-methylethanolamine N-methyltransferase: TREMEDRAFT_37398.

## Phosphatidylethanolamine (PE) biosynthesis, PA => PS => PE (module M00093, complete in this genome)
1. Phosphatidate => CDP-diacylglycerol. CTP + Phosphatidate <=> Diphosphate + CDP-diacylglycerol (R01799, EC 2.7.7.41). Catalysed by phosphatidate cytidylyltransferase: TREMEDRAFT_46158.
2. CDP-diacylglycerol => Phosphatidylserine. CDP-diacylglycerol + L-Serine <=> CMP + Phosphatidylserine (R01800, EC 2.7.8.8). Catalysed by CDP-diacylglycerol---serine O-phosphatidyltransferase: TREMEDRAFT_40199.
3. Phosphatidylserine => Phosphatidylethanolamine. Phosphatidylserine <=> Phosphatidylethanolamine + CO2 (R02055, EC 4.1.1.65). Catalysed by phosphatidylserine decarboxylase: TREMEDRAFT_44677, TREMEDRAFT_67577, TREMEDRAFT_69127.

## Phosphatidylcholine (PC) biosynthesis, choline => PC (module M00090, partly present)
1. Choline => Choline phosphate. ATP + Choline <=> ADP + Choline phosphate (R01021, EC 2.7.1.32). Catalysed by choline kinase: TREMEDRAFT_36349.
2. Choline phosphate => CDP-choline. CTP + Choline phosphate <=> Diphosphate + CDP-choline (R01890, EC 2.7.7.15). Catalysed by choline-phosphate cytidylyltransferase: TREMEDRAFT_45046.
3. CDP-choline => Phosphatidylcholine. Reaction R01321. No gene is listed for this step.

## Further reactions
* CDP-ethanolamine => Phosphatidylethanolamine. CDP-ethanolamine + 1,2-Diacyl-sn-glycerol <=> CMP + Phosphatidylethanolamine (R02057, EC 2.7.8.1). Catalysed by ethanolaminephosphotransferase: TREMEDRAFT_44408.
* Phosphatidylcholine => Phosphatidate. Phosphatidylcholine + H2O <=> Phosphatidate + Choline (R01310, EC 3.1.4.4). Catalysed by phospholipase D1/2: TREMEDRAFT_34686, TREMEDRAFT_71238.
* Phosphatidate => 1,2-Diacyl-sn-glycerol. Phosphatidate + H2O <=> 1,2-Diacyl-sn-glycerol + Orthophosphate (R02239, EC 3.1.3.4). Catalysed by phosphatidate phosphatase LPIN: TREMEDRAFT_75005; diacylglycerol diphosphate phosphatase / phosphatidate phosphatase: TREMEDRAFT_61609, TREMEDRAFT_65565.
* 1,2-Diacyl-sn-glycerol => Diacylglycerylhomoserine. 1,2-Diacyl-sn-glycerol + S-Adenosyl-L-methionine <=> Diacylglycerylhomoserine + 5'-Methylthioadenosine (R09072). Catalysed by betaine lipid synthase: TREMEDRAFT_67852.
* Diacylglycerylhomoserine => Diacylglyceryl-N,N,N-trimethylhomoserine. Diacylglycerylhomoserine + 3 S-Adenosyl-L-methionine <=> Diacylglyceryl-N,N,N-trimethylhomoserine + 3 S-Adenosyl-L-homocysteine (R09073). Catalysed by betaine lipid synthase: TREMEDRAFT_67852.
* 1,2-Diacyl-sn-glycerol => Phosphatidate. CTP + 1,2-Diacyl-sn-glycerol <=> CDP + Phosphatidate (R09944, EC 2.7.1.174). Catalysed by diacylglycerol kinase (CTP): TREMEDRAFT_73615.
* 1-Acyl-sn-glycero-3-phosphocholine => Phosphatidylcholine. Acyl-CoA + 1-Acyl-sn-glycero-3-phosphocholine <=> CoA + Phosphatidylcholine (R01318, EC 2.3.1.23). Catalysed by lysophospholipid acyltransferase: TREMEDRAFT_43126.
* 1-Acyl-sn-glycero-3-phosphocholine => sn-Glycero-3-phosphocholine. 1-Acyl-sn-glycero-3-phosphocholine + H2O <=> sn-Glycero-3-phosphocholine + Fatty acid (R02746, EC 3.1.1.5). Catalysed by lysophospholipid hydrolase: TREMEDRAFT_72160.
* sn-Glycerol 3-phosphate <=> Glycerone phosphate. sn-Glycerol 3-phosphate + NAD+ <=> Glycerone phosphate + NADH + H+ (R00842, EC 1.1.1.8). Catalysed by glycerol-3-phosphate dehydrogenase (NAD+): TREMEDRAFT_28636.
* 1-Acyl-sn-glycerol 3-phosphate => Phosphatidate. Phosphatidate + CoA <=> 1-Acyl-sn-glycerol 3-phosphate + Acyl-CoA (R02241, EC 2.3.1.51). Catalysed by lysophosphatidate acyltransferase: TREMEDRAFT_67225; lysophospholipid acyltransferase: TREMEDRAFT_43126.
* sn-Glycerol 3-phosphate <=> Glycerone phosphate. sn-Glycerol 3-phosphate + FAD <=> Glycerone phosphate + FADH2 (R00848, EC 1.1.5.3). Catalysed by glycerol-3-phosphate dehydrogenase: TREMEDRAFT_70788.
* sn-Glycerol 3-phosphate => 1-Acyl-sn-glycerol 3-phosphate. sn-Glycerol 3-phosphate + Acyl-CoA <=> 1-Acyl-sn-glycerol 3-phosphate + CoA (R00851, EC 2.3.1.15). Catalysed by glycerol-3-phosphate O-acyltransferase / dihydroxyacetone phosphate acyltransferase: TREMEDRAFT_36357, TREMEDRAFT_70810.
* 2-Acyl-sn-glycero-3-phosphocholine => sn-Glycero-3-phosphocholine. 2-Acyl-sn-glycero-3-phosphocholine + H2O <=> sn-Glycero-3-phosphocholine + Fatty acid (R02747, EC 3.1.1.5). Catalysed by lysophospholipase II: TREMEDRAFT_70333; lysophospholipid hydrolase: TREMEDRAFT_72160.
* Phosphatidylethanolamine => Phosphatidate. Phosphatidylethanolamine + H2O <=> Ethanolamine + Phosphatidate (R02051, EC 3.1.4.4). Catalysed by phospholipase D1/2: TREMEDRAFT_34686, TREMEDRAFT_71238.
* 1-Acyl-sn-glycero-3-phosphoethanolamine => sn-Glycero-3-phosphoethanolamine. 1-Acyl-sn-glycero-3-phosphoethanolamine + H2O <=> Fatty acid + sn-Glycero-3-phosphoethanolamine (R03416, EC 3.1.1.5). Catalysed by lysophospholipid hydrolase: TREMEDRAFT_72160.
* 1-Acyl-sn-glycero-3-phosphoethanolamine => Phosphatidylethanolamine. Phosphatidylethanolamine + CoA <=> 1-Acyl-sn-glycero-3-phosphoethanolamine + Acyl-CoA (R04480, EC 2.3.1.23). Catalysed by lysophospholipid acyltransferase: TREMEDRAFT_43126.
* 2-Acyl-sn-glycero-3-phosphoethanolamine => sn-Glycero-3-phosphoethanolamine. 2-Acyl-sn-glycero-3-phosphoethanolamine + H2O <=> Fatty acid + sn-Glycero-3-phosphoethanolamine (R03417, EC 3.1.1.5). Catalysed by lysophospholipase II: TREMEDRAFT_70333; lysophospholipid hydrolase: TREMEDRAFT_72160.
* CDP-diacylglycerol => Phosphatidylglycerophosphate. CDP-diacylglycerol + sn-Glycerol 3-phosphate <=> CMP + Phosphatidylglycerophosphate (R01801, EC 2.7.8.5). Catalysed by CDP-diacylglycerol---glycerol-3-phosphate 3-phosphatidyltransferase: TREMEDRAFT_40191.
* Phosphatidylglycerol => 1,2-Diacyl-sn-glycerol + 1,2-Diacyl-sn-glycerol. Phosphatidylglycerol + H2O <=> 1,2-Diacyl-sn-glycerol + sn-Glycerol 3-phosphate (R02027, EC 3.1.4.-). Catalysed by phosphatidylglycerol phospholipase C: TREMEDRAFT_24419, TREMEDRAFT_34209.
* CDP-diacylglycerol + Phosphatidylglycerol => Cardiolipin. Phosphatidylglycerol + CDP-diacylglycerol <=> Cardiolipin + CMP (R02030, EC 2.7.8.41). Catalysed by cardiolipin synthase (CMP-forming): TREMEDRAFT_17798.
* Cardiolipin => Monolysocardiolipin. Cardiolipin + H2O <=> Monolysocardiolipin + Fatty acid (R09038, EC 3.1.1.-). Catalysed by cardiolipin-specific phospholipase: TREMEDRAFT_22144.
* Monolysocardiolipin => Cardiolipin. Acyl-CoA + Monolysocardiolipin <=> CoA + Cardiolipin (R09037, EC 2.3.1.-). Catalysed by monolysocardiolipin acyltransferase: TREMEDRAFT_68819.
* CDP-diacylglycerol => 1-Phosphatidyl-D-myo-inositol. CDP-diacylglycerol + myo-Inositol <=> CMP + 1-Phosphatidyl-D-myo-inositol (R01802, EC 2.7.8.11). Catalysed by CDP-diacylglycerol--inositol 3-phosphatidyltransferase: TREMEDRAFT_45657.
* 1-Acylglycerophosphoinositol => 1-Phosphatidyl-D-myo-inositol. Acyl-CoA + 1-Acylglycerophosphoinositol <=> CoA + 1-Phosphatidyl-D-myo-inositol (R09034, EC 2.3.1.-). Catalysed by lysophospholipid acyltransferase: TREMEDRAFT_43126.
* 1-Acyl-sn-glycero-3-phosphoserine => Phosphatidylserine. Acyl-CoA + 1-Acyl-sn-glycero-3-phosphoserine <=> CoA + Phosphatidylserine (R09035, EC 2.3.1.-). Catalysed by lysophospholipid acyltransferase: TREMEDRAFT_43126.
* 1-Acyl-sn-glycero-3-phosphoglycerol => Phosphatidylglycerol. Acyl-CoA + 1-Acyl-sn-glycero-3-phosphoglycerol <=> CoA + Phosphatidylglycerol (R09036, EC 2.3.1.-). Catalysed by lysophospholipid acyltransferase: TREMEDRAFT_43126.

## Other genes on the map
* TREMEDRAFT_45759: hypothetical protein [K13333; EC 3.1.1.5]

## Modules complete in this genome
* Phosphatidylcholine (PC) biosynthesis, PE => PC (M00091)
* Phosphatidylethanolamine (PE) biosynthesis, PA => PS => PE (M00093)
